A KEGG organism pathway
Organism: Ectopseudomonas oleovorans (Prokaryotes > Bacteria > other Gammaproteobacteria > Ectopseudomonas)
Projected from a reference pathway through KEGG orthologs, so not all of it need apply to this organism.

Reactions:
- epsilon-Caprolactone => 6-Hydroxyhexanoic acid. epsilon-Caprolactone + H2O <=> 6-Hydroxyhexanoic acid (R03751, EC 3.1.1.83). Catalysed by epsilon-lactone hydrolase: BN5_2548.
- 5-Carboxy-2-pentenoyl-CoA => (3S)-3-Hydroxyadipyl-CoA. 5-Carboxy-2-pentenoyl-CoA + H2O <=> (3S)-3-Hydroxyadipyl-CoA (R06942, EC 4.2.1.17). Catalysed by 3-hydroxyacyl-CoA dehydrogenase / enoyl-CoA hydratase / 3-hydroxybutyryl-CoA epimerase: BN5_2237; 3-hydroxyacyl-CoA dehydrogenase / enoyl-CoA hydratase / 3-hydroxybutyryl-CoA epimerase / enoyl-CoA isomerase: fadB (BN5_1379).
- (3S)-3-Hydroxyadipyl-CoA => 3-Oxoadipyl-CoA. (3S)-3-Hydroxyadipyl-CoA + NAD+ <=> 3-Oxoadipyl-CoA + NADH + H+ (R06941, EC 1.1.1.35). Catalysed by 3-hydroxyacyl-CoA dehydrogenase / enoyl-CoA hydratase / 3-hydroxybutyryl-CoA epimerase: BN5_2237; 3-hydroxyacyl-CoA dehydrogenase / enoyl-CoA hydratase / 3-hydroxybutyryl-CoA epimerase / enoyl-CoA isomerase: fadB.

Name of this pathway: Caprolactam degradation - Ectopseudomonas oleovorans
KEGG pathway ppse00930
Class: Metabolism > Xenobiotics biodegradation and metabolism
